A KEGG organism pathway
Organism: Mameliella alba (Prokaryotes > Bacteria > Alphaproteobacteria > Mameliella)
Derived from the reference map by orthology, which does not show that the pathway is active here.

[Genes]
- ppk (KU6B_18440): polyphosphate kinase [K00937; EC 2.7.4.1]
- pnp (KU6B_42510): polyribonucleotide nucleotidyltransferase [K00962; EC 2.7.7.8]
- KU6B_54500: hypothetical protein [K00970; EC 2.7.7.19]
- eno (KU6B_30050): enolase [K01689; EC 4.2.1.11]
- rho (KU6B_54790): transcription termination factor Rho [K03628]
- recQ (KU6B_00850): ATP-dependent DNA helicase RecQ [K03654; EC 5.6.2.4]
- hfq (KU6B_30830): host factor-I protein [K03666]
- dnaK (KU6B_52160): molecular chaperone DnaK [K04043]
- groEL3 (KU6B_15040): 60 kDa chaperonin [K04077; EC 5.6.1.7]
- groL1 (KU6B_49610): 60 kDa chaperonin 1 [K04077; EC 5.6.1.7]
- KU6B_13630: DEAD/DEAH box helicase [K05592; EC 5.6.2.7]
- KU6B_30750: hypothetical protein [K08300; EC 3.1.26.12]
- rppH (KU6B_51650): putative (di)nucleoside polyphosphate hydrolase [K08311; EC 3.6.1.-]
- KU6B_03900: DEAD/DEAH box helicase [K11927; EC 5.6.2.7]
- rnr (KU6B_51600): ribonuclease R [K12573; EC 3.1.13.1]
- KU6B_23900: ribonuclease J [K12574; EC 3.1.-.-]
- KU6B_13010: polyphosphate kinase 2 [K22468; EC 2.7.4.34]
- KU6B_28260: polyphosphate kinase 2 [K22468; EC 2.7.4.34]

This pathway is RNA degradation - Mameliella alba.
KEGG pathway malu03018
Class: Genetic Information Processing > Folding, sorting and degradation
